# RNA processing > pre-mRNA splicing > spliceosome-associated non-snRNP MOS4-associated complex (MAC) > associated components > component SYF1/MAC9

Organism: Sequoiadendron giganteum
Source: MapMan bin assignment (PLAZA 5.0)

Genes assigned to this bin (2):
- SEGI_12412
- SEGI_15939

Identifier: 16.2.5.2.5
Parent bin: RNA processing > pre-mRNA splicing > spliceosome-associated non-snRNP MOS4-associated complex (MAC) > associated components
